Organism: Pasteurella bettyae CCUG 2042. Proteins placed by automatic annotation (unreviewed entries).

Sub-pathway: UMP from uridine
Step 1 of 1: uridine/cytidine kinase (EC 2.7.1.48). Genes: udk (HMPREF1052_2122, I3DFN6)
  uridine + ATP = UMP + ADP + H(+) [RHEA:16825]
  cytidine + ATP = CMP + ADP + H(+) [RHEA:24674]

Sub-pathway: uracil from uridine (phosphorylase route)
Step 1 of 1: uridine phosphorylase (EC 2.4.2.3); pyrimidine-nucleoside phosphorylase (EC 2.4.2.2). Genes: udp_2 (HMPREF1052_1617, I3DA21), udp_1 (HMPREF1052_0267, I3DIF5)
  uridine + phosphate = alpha-D-ribose 1-phosphate + uracil [RHEA:24388]

Sub-pathway: UMP from uracil
Step 1 of 1: uracil phosphoribosyltransferase (EC 2.4.2.9). Genes: upp (HMPREF1052_0789, I3D6L1)
  UMP + diphosphate = 5-phospho-alpha-D-ribose 1-diphosphate + uracil [RHEA:13017]

Pathway: UMP biosynthesis via salvage pathway (pyrimidine metabolism) in Pasteurella bettyae CCUG 2042.
